CTP biosynthesis via de novo pathway in Pedobacter nyackensis

Class: Pyrimidine metabolism. Proteins placed by automatic annotation (unreviewed entries).

Sub-pathway: UDP from UMP (UMPK route)
Step 1 of 1: UMP kinase (EC 2.7.4.22). Genes: pyrH (SAMN04488101_102545, A0A1W2BK11)
  UMP + ATP = UDP + ADP [RHEA:24400]

Sub-pathway: CTP from UDP
Step 2 of 2: CTP synthase (glutamine hydrolyzing) (EC 6.3.4.2). Genes: pyrG (SAMN04488101_12010, A0A1W2F3G3)
  UTP + L-glutamine + ATP + H2O = CTP + L-glutamate + ADP + phosphate + 2 H(+) [RHEA:26426]
  UTP + NH4(+) + ATP = CTP + ADP + phosphate + 2 H(+) [RHEA:16597]
  L-glutamine + H2O = L-glutamate + NH4(+) [RHEA:15889]
